Peptidoglycan recycling in Paramagnetospirillum kuznetsovii

Class: Cell wall biogenesis. Proteins placed by automatic annotation (unreviewed entries).

Member: anhydro-N-acetylmuramic acid kinase (EC 2.7.1.170). Genes: anmK (CU669_13615, A0A364NWK2)
  1,6-anhydro-N-acetyl-beta-muramate + ATP + H2O = N-acetyl-D-muramate 6-phosphate + ADP + H(+) [RHEA:24952]
